phaeogem Undaria pinnatifida: superpathway of 5-aminoimidazole ribonucleotide biosynthesis
Organism: Undaria pinnatifida
4 reactions and 23 genes.

reaction | equation | compartment | EC | gene rule | PMID
GLYRIBONUCSYN-RXN: 5-Phospho-D-ribosylamine:glycine ligase (ADP-forming) | 5-phospho-β-D-ribosylamine + ATP + glycine → H+ + ADP + phosphate + N1-(5-phospho-β-D-ribosyl)glycinamide | cytosol | - | (UNPIN0081CG0130) or (UNPIN0794CG0080) or (UNPIN3587CG0010 and UNPIN0484CG0120) or (UNPIN0010CG0300) or (UNPIN1841CG0020) | -
AIRS-RXN: 2-(Formamido)-N1-(5-phosphoribosyl)acetamidine cyclo-ligase | ATP + 2-(formamido)-N1-(5-phospho-β-D-ribosyl)acetamidine → H+ + ADP + phosphate + 5-amino-1-(5-phospho-β-D-ribosyl)imidazole | cytosol | - | (UNPIN0794CG0080) or (UNPIN0081CG0130) or (UNPIN0010CG0300) or (UNPIN3587CG0010 and UNPIN0484CG0120) | -
FGAMSYN-RXN: 5'-Phosphoribosylformylglycinamide:L-glutamine amido-ligase | N2-formyl-N1-(5-phospho-β-D-ribosyl)glycinamide + ATP + L-glutamine + H2O → H+ + L-glutamate + ADP + phosphate + 2-(formamido)-N1-(5-phospho-β-D-ribosyl)acetamidine | cytosol | - | (UNPIN0109CG0320) or (UNPIN1265CG0040) | -
PRPPAMIDOTRANS-RXN: amidophosphoribosyltransferase | 5-phospho-β-D-ribosylamine + diphosphate + L-glutamate ⇌ 5-phospho-α-D-ribose 1-diphosphate + L-glutamine + H2O | cytosol | - | (UNPIN0965CG0050 and UNPIN0639CG0010) or (UNPIN0164CG0130) or (UNPIN0376CG0010) or (UNPIN0295CG0150) or (UNPIN0040CG0010 and UNPIN0765CG0030 and UNPIN0040CG0410 and UNPIN0765CG0020 and UNPIN0040CG0170 and UNPIN0270CG0070 and UNPIN0270CG0010 and UNPIN0270CG0020) or (UNPIN0164CG0140) or (UNPIN0270CG0020 and UNPIN0270CG0010 and UNPIN0270CG0070) or (UNPIN0040CG0410) or (UNPIN2441CG0010) | -